Pathway: Fatty acid biosynthesis - Streptococcus urinalis
KEGG pathway surn00061
Organism: Streptococcus urinalis (Prokaryotes > Bacteria > Bacilli > Streptococcus)
Derived from the reference map by orthology, which does not show that the pathway is active here.
Class: Metabolism > Lipid metabolism

[Fatty acid biosynthesis, elongation (module M00083, complete in this genome)]
1. Acetyl-[acyl-carrier protein] + Malonyl-[acyl-carrier protein] => Acetoacetyl-[acp]. Acetyl-[acyl-carrier protein] + Malonyl-[acyl-carrier protein] <=> Acetoacetyl-[acp] + CO2 + Acyl-carrier protein (R04355, EC 2.3.1.179). Catalysed by 3-oxoacyl-[acyl-carrier-protein] synthase II: fabF (NCTC13766_01731).
2. Acetoacetyl-[acp] <=> (3R)-3-Hydroxybutanoyl-[acyl-carrier protein]. (3R)-3-Hydroxybutanoyl-[acyl-carrier protein] + NADP+ <=> Acetoacetyl-[acp] + NADPH + H+ (R04533, EC 1.1.1.100). Catalysed by 3-oxoacyl-[acyl-carrier protein] reductase: fabG_3 (NCTC13766_01660), fabG1 (NCTC13766_01732).
3. (3R)-3-Hydroxybutanoyl-[acyl-carrier protein] <=> But-2-enoyl-[acyl-carrier protein]. (3R)-3-Hydroxybutanoyl-[acyl-carrier protein] <=> But-2-enoyl-[acyl-carrier protein] + H2O (R04428, EC 4.2.1.59). Catalysed by 3-hydroxyacyl-[acyl-carrier-protein] dehydratase: fabZ (NCTC13766_01729).
4. But-2-enoyl-[acyl-carrier protein] <=> Butyryl-[acp]. Butyryl-[acp] + NAD+ <=> But-2-enoyl-[acyl-carrier protein] + NADH + H+ (R04429, EC 1.3.1.9). Catalysed by enoyl-[acyl-carrier protein] reductase II: fabK (NCTC13766_01734).
5. Butyryl-[acp] + Malonyl-[acyl-carrier protein] => 3-Oxohexanoyl-[acp]. Butyryl-[acp] + Malonyl-[acyl-carrier protein] <=> 3-Oxohexanoyl-[acp] + CO2 + Acyl-carrier protein (R04952, EC 2.3.1.179). Catalysed by 3-oxoacyl-[acyl-carrier-protein] synthase II: fabF.
6. 3-Oxohexanoyl-[acp] <=> (3R)-3-Hydroxyhexanoyl-[acyl-carrier protein]. (3R)-3-Hydroxyhexanoyl-[acyl-carrier protein] + NADP+ <=> 3-Oxohexanoyl-[acp] + NADPH + H+ (R04953, EC 1.1.1.100). Catalysed by 3-oxoacyl-[acyl-carrier protein] reductase: fabG_3, fabG1.
7. (3R)-3-Hydroxyhexanoyl-[acyl-carrier protein] <=> trans-Hex-2-enoyl-[acp]. (3R)-3-Hydroxyhexanoyl-[acyl-carrier protein] <=> trans-Hex-2-enoyl-[acp] + H2O (R04954, EC 4.2.1.59). Catalysed by 3-hydroxyacyl-[acyl-carrier-protein] dehydratase: fabZ.
8. trans-Hex-2-enoyl-[acp] <=> Hexanoyl-[acp]. Hexanoyl-[acp] + NAD+ <=> trans-Hex-2-enoyl-[acp] + NADH + H+ (R04955, EC 1.3.1.9). Catalysed by enoyl-[acyl-carrier protein] reductase II: fabK.
9. Hexanoyl-[acp] + Malonyl-[acyl-carrier protein] => 3-Oxooctanoyl-[acp]. Hexanoyl-[acp] + Malonyl-[acyl-carrier protein] <=> 3-Oxooctanoyl-[acp] + CO2 + Acyl-carrier protein (R04957, EC 2.3.1.179). Catalysed by 3-oxoacyl-[acyl-carrier-protein] synthase II: fabF.
10. 3-Oxooctanoyl-[acp] <=> (3R)-3-Hydroxyoctanoyl-[acyl-carrier protein]. (3R)-3-Hydroxyoctanoyl-[acyl-carrier protein] + NADP+ <=> 3-Oxooctanoyl-[acp] + NADPH + H+ (R04536, EC 1.1.1.100). Catalysed by 3-oxoacyl-[acyl-carrier protein] reductase: fabG_3, fabG1.
11. (3R)-3-Hydroxyoctanoyl-[acyl-carrier protein] <=> trans-Oct-2-enoyl-[acp]. (3R)-3-Hydroxyoctanoyl-[acyl-carrier protein] <=> trans-Oct-2-enoyl-[acp] + H2O (R04537, EC 4.2.1.59). Catalysed by 3-hydroxyacyl-[acyl-carrier-protein] dehydratase: fabZ.
12. trans-Oct-2-enoyl-[acp] <=> Octanoyl-[acp]. Octanoyl-[acp] + NAD+ <=> trans-Oct-2-enoyl-[acp] + NADH + H+ (R04958, EC 1.3.1.9). Catalysed by enoyl-[acyl-carrier protein] reductase II: fabK.
13. Octanoyl-[acp] + Malonyl-[acyl-carrier protein] => 3-Oxodecanoyl-[acp]. Octanoyl-[acp] + Malonyl-[acyl-carrier protein] <=> 3-Oxodecanoyl-[acp] + CO2 + Acyl-carrier protein (R04960, EC 2.3.1.179). Catalysed by 3-oxoacyl-[acyl-carrier-protein] synthase II: fabF.
14. 3-Oxodecanoyl-[acp] <=> (3R)-3-Hydroxydecanoyl-[acyl-carrier protein]. (3R)-3-Hydroxydecanoyl-[acyl-carrier protein] + NADP+ <=> 3-Oxodecanoyl-[acp] + NADPH (R04534, EC 1.1.1.100). Catalysed by 3-oxoacyl-[acyl-carrier protein] reductase: fabG_3, fabG1.
15. (3R)-3-Hydroxydecanoyl-[acyl-carrier protein] <=> trans-Dec-2-enoyl-[acp]. (3R)-3-Hydroxydecanoyl-[acyl-carrier protein] <=> trans-Dec-2-enoyl-[acp] + H2O (R04535, EC 4.2.1.59). Catalysed by 3-hydroxyacyl-[acyl-carrier-protein] dehydratase: fabZ.
16. trans-Dec-2-enoyl-[acp] <=> Decanoyl-[acp]. Decanoyl-[acp] + NAD+ <=> trans-Dec-2-enoyl-[acp] + NADH + H+ (R04961, EC 1.3.1.9). Catalysed by enoyl-[acyl-carrier protein] reductase II: fabK.
17. Decanoyl-[acp] + Malonyl-[acyl-carrier protein] => 3-Oxododecanoyl-[acp]. Decanoyl-[acp] + Malonyl-[acyl-carrier protein] <=> 3-Oxododecanoyl-[acp] + CO2 + Acyl-carrier protein (R04963, EC 2.3.1.179). Catalysed by 3-oxoacyl-[acyl-carrier-protein] synthase II: fabF.
18. 3-Oxododecanoyl-[acp] <=> (3R)-3-Hydroxydodecanoyl-[acyl-carrier protein]. (3R)-3-Hydroxydodecanoyl-[acyl-carrier protein] + NADP+ <=> 3-Oxododecanoyl-[acp] + NADPH + H+ (R04964, EC 1.1.1.100). Catalysed by 3-oxoacyl-[acyl-carrier protein] reductase: fabG_3, fabG1.
19. (3R)-3-Hydroxydodecanoyl-[acyl-carrier protein] <=> trans-Dodec-2-enoyl-[acp]. (3R)-3-Hydroxydodecanoyl-[acyl-carrier protein] <=> trans-Dodec-2-enoyl-[acp] + H2O (R04965, EC 4.2.1.59). Catalysed by 3-hydroxyacyl-[acyl-carrier-protein] dehydratase: fabZ.
20. trans-Dodec-2-enoyl-[acp] <=> Dodecanoyl-[acyl-carrier protein]. Dodecanoyl-[acyl-carrier protein] + NAD+ <=> trans-Dodec-2-enoyl-[acp] + NADH + H+ (R04724, EC 1.3.1.9). Catalysed by enoyl-[acyl-carrier protein] reductase II: fabK.
21. Dodecanoyl-[acyl-carrier protein] + Malonyl-[acyl-carrier protein] => 3-Oxotetradecanoyl-[acp]. Dodecanoyl-[acyl-carrier protein] + Malonyl-[acyl-carrier protein] <=> 3-Oxotetradecanoyl-[acp] + CO2 + Acyl-carrier protein (R04726, EC 2.3.1.179). Catalysed by 3-oxoacyl-[acyl-carrier-protein] synthase II: fabF.
22. 3-Oxotetradecanoyl-[acp] <=> (3R)-3-Hydroxytetradecanoyl-[acyl-carrier protein]. (3R)-3-Hydroxytetradecanoyl-[acyl-carrier protein] + NADP+ <=> 3-Oxotetradecanoyl-[acp] + NADPH + H+ (R04566, EC 1.1.1.100). Catalysed by 3-oxoacyl-[acyl-carrier protein] reductase: fabG_3, fabG1.
23. (3R)-3-Hydroxytetradecanoyl-[acyl-carrier protein] <=> trans-Tetradec-2-enoyl-[acp]. (3R)-3-Hydroxytetradecanoyl-[acyl-carrier protein] <=> trans-Tetradec-2-enoyl-[acp] + H2O (R04568, EC 4.2.1.59). Catalysed by 3-hydroxyacyl-[acyl-carrier-protein] dehydratase: fabZ.
24. trans-Tetradec-2-enoyl-[acp] <=> Tetradecanoyl-[acp]. Tetradecanoyl-[acp] + NAD+ <=> trans-Tetradec-2-enoyl-[acp] + NADH + H+ (R04966, EC 1.3.1.9). Catalysed by enoyl-[acyl-carrier protein] reductase II: fabK.
25. Tetradecanoyl-[acp] + Malonyl-[acyl-carrier protein] => 3-Oxohexadecanoyl-[acp]. Tetradecanoyl-[acp] + Malonyl-[acyl-carrier protein] <=> 3-Oxohexadecanoyl-[acp] + CO2 + Acyl-carrier protein (R04968, EC 2.3.1.179). Catalysed by 3-oxoacyl-[acyl-carrier-protein] synthase II: fabF.
26. 3-Oxohexadecanoyl-[acp] <=> (3R)-3-Hydroxypalmitoyl-[acyl-carrier protein]. (3R)-3-Hydroxypalmitoyl-[acyl-carrier protein] + NADP+ <=> 3-Oxohexadecanoyl-[acp] + NADPH + H+ (R04543, EC 1.1.1.100). Catalysed by 3-oxoacyl-[acyl-carrier protein] reductase: fabG_3, fabG1.
27. (3R)-3-Hydroxypalmitoyl-[acyl-carrier protein] <=> trans-Hexadec-2-enoyl-[acp]. (3R)-3-Hydroxypalmitoyl-[acyl-carrier protein] <=> trans-Hexadec-2-enoyl-[acp] + H2O (R04544, EC 4.2.1.59). Catalysed by 3-hydroxyacyl-[acyl-carrier-protein] dehydratase: fabZ.
28. trans-Hexadec-2-enoyl-[acp] <=> Hexadecanoyl-[acp]. Hexadecanoyl-[acp] + NAD+ <=> trans-Hexadec-2-enoyl-[acp] + NADH + H+ (R04969, EC 1.3.1.9). Catalysed by enoyl-[acyl-carrier protein] reductase II: fabK.

[Fatty acid biosynthesis, initiation (module M00082, complete in this genome)]
1. Acetyl-CoA <=> Malonyl-CoA. ATP + Acetyl-CoA + HCO3- <=> ADP + Orthophosphate + Malonyl-CoA (R00742, EC 6.4.1.2). Catalysed by acetyl-CoA carboxylase, biotin carboxylase subunit: accC (NCTC13766_01728); acetyl-CoA carboxylase carboxyl transferase subunit alpha: accA (NCTC13766_01726); acetyl-CoA carboxylase carboxyl transferase subunit beta: accD (NCTC13766_01727); acetyl-CoA carboxylase biotin carboxyl carrier protein: accB (NCTC13766_01730).
2. Malonyl-CoA => Malonyl-[acyl-carrier protein]. Malonyl-CoA + Acyl-carrier protein <=> CoA + Malonyl-[acyl-carrier protein] (R01626, EC 2.3.1.39). Catalysed by [acyl-carrier-protein] S-malonyltransferase: fabD (NCTC13766_01733).
3. From the substrate of step 1: Acetyl-CoA => Acetyl-[acyl-carrier protein]. Reaction R01624. No gene is listed for this step.
4. Acetyl-[acyl-carrier protein] + Malonyl-[acyl-carrier protein] => Acetoacetyl-[acp]. Reaction R04355 (fabF), as in step 1 of module M00083.
- Alternative to steps 3-4: Acetyl-CoA + Malonyl-[acyl-carrier protein] => Acetoacetyl-[acp]. Acetyl-CoA + Malonyl-[acyl-carrier protein] <=> Acetoacetyl-[acp] + CoA + CO2 (R10707, EC 2.3.1.180). Catalysed by 3-oxoacyl-[acyl-carrier-protein] synthase III: fabH (NCTC13766_01736).

[Further reactions]
- Acyl-[acyl-carrier protein] + Malonyl-[acyl-carrier protein] => 3-Oxoacyl-[acyl-carrier protein]. Acyl-[acyl-carrier protein] + Malonyl-[acyl-carrier protein] <=> 3-Oxoacyl-[acyl-carrier protein] + CO2 + Acyl-carrier protein (R02768, EC 2.3.1.179). Catalysed by 3-oxoacyl-[acyl-carrier-protein] synthase II: fabF.
- 3-Oxoacyl-[acyl-carrier protein] <=> (3R)-3-Hydroxyacyl-[acyl-carrier protein]. (3R)-3-Hydroxyacyl-[acyl-carrier protein] + NADP+ <=> 3-Oxoacyl-[acyl-carrier protein] + NADPH + H+ (R02767, EC 1.1.1.100). Catalysed by 3-oxoacyl-[acyl-carrier protein] reductase: fabG_3, fabG1.
- (3R)-3-Hydroxyacyl-[acyl-carrier protein] <=> trans-2,3-Dehydroacyl-[acyl-carrier protein]. (3R)-3-Hydroxyacyl-[acyl-carrier protein] <=> trans-2,3-Dehydroacyl-[acyl-carrier protein] + H2O (R10208, EC 4.2.1.59). Catalysed by 3-hydroxyacyl-[acyl-carrier-protein] dehydratase: fabZ.
- trans-2,3-Dehydroacyl-[acyl-carrier protein] <=> Acyl-[acyl-carrier protein]. Acyl-[acyl-carrier protein] + NAD+ <=> trans-2,3-Dehydroacyl-[acyl-carrier protein] + NADH + H+ (R01403, EC 1.3.1.9). Catalysed by enoyl-[acyl-carrier protein] reductase II: fabK.
- Hexadecanoyl-[acp] + Malonyl-[acyl-carrier protein] => 3-Oxostearoyl-[acp]. Hexadecanoyl-[acp] + Malonyl-[acyl-carrier protein] <=> 3-Oxostearoyl-[acp] + Acyl-carrier protein + CO2 (R07762, EC 2.3.1.179). Catalysed by 3-oxoacyl-[acyl-carrier-protein] synthase II: fabF.
- 3-Oxostearoyl-[acp] <=> (3R)-3-Hydroxyoctadecanoyl-[acyl-carrier protein]. 3-Oxostearoyl-[acp] + NADPH + H+ <=> (3R)-3-Hydroxyoctadecanoyl-[acyl-carrier protein] + NADP+ (R07763, EC 1.1.1.100). Catalysed by 3-oxoacyl-[acyl-carrier protein] reductase: fabG_3, fabG1.
- (3R)-3-Hydroxyoctadecanoyl-[acyl-carrier protein] <=> (2E)-Octadecenoyl-[acp]. (3R)-3-Hydroxyoctadecanoyl-[acyl-carrier protein] <=> (2E)-Octadecenoyl-[acp] + H2O (R07764, EC 2.3.1.-, 4.2.1.-). Catalysed by 3-hydroxyacyl-[acyl-carrier-protein] dehydratase: fabZ.
- (2E)-Octadecenoyl-[acp] <=> Octadecanoyl-[acyl-carrier protein]. (2E)-Octadecenoyl-[acp] + NADH + H+ <=> Octadecanoyl-[acyl-carrier protein] + NAD+ (R07765, EC 1.3.1.9). Catalysed by enoyl-[acyl-carrier protein] reductase II: fabK.
- trans-Dec-2-enoyl-[acp] <=> cis-Dec-3-enoyl-[acp] (R07639, EC 5.3.3.14). Catalysed by trans-2-decenoyl-[acyl-carrier protein] isomerase: phaB (NCTC13766_01738).

[Other genes on the map]
- acpB (NCTC13766_01735): acyl carrier protein [K02078]
- acpP.1 (NCTC13766_02234): acyl carrier protein [K02078]

[Modules complete in this genome]
- Fatty acid biosynthesis, initiation (M00082)
- Fatty acid biosynthesis, elongation (M00083)
